One carbon pool by folate - Arthrobacter gengyunqii
KEGG pathway ageg00670
Organism: Arthrobacter gengyunqii (Prokaryotes > Bacteria > Actinomycetota > Arthrobacter)
Derived from the reference map by orthology, which does not show that the pathway is active here.
Class: Metabolism > Metabolism of cofactors and vitamins

## C1-unit interconversion, prokaryotes (module M00140, complete in this genome)
(1) Tetrahydrofolate <=> 5,10-Methylenetetrahydrofolate. 5,10-Methylenetetrahydrofolate + Glycine + H2O <=> Tetrahydrofolate + L-Serine (R00945, EC 2.1.2.1). Catalysed by glycine hydroxymethyltransferase: MUG94_04320, MUG94_16360.
(2) 5,10-Methylenetetrahydrofolate <=> 5,10-Methenyltetrahydrofolate. 5,10-Methylenetetrahydrofolate + NADP+ <=> 5,10-Methenyltetrahydrofolate + NADPH (R01220, EC 1.5.1.5). Catalysed by methylenetetrahydrofolate dehydrogenase (NADP+) / methenyltetrahydrofolate cyclohydrolase: MUG94_04325.
(3) 5,10-Methenyltetrahydrofolate <=> 10-Formyltetrahydrofolate. 5,10-Methenyltetrahydrofolate + H2O <=> 10-Formyltetrahydrofolate + H+ (R01655, EC 3.5.4.9). Catalysed by methylenetetrahydrofolate dehydrogenase (NADP+) / methenyltetrahydrofolate cyclohydrolase: MUG94_04325.
(4) 10-Formyltetrahydrofolate <=> Tetrahydrofolate. Tetrahydrofolate + Formate + ATP <=> ADP + Orthophosphate + 10-Formyltetrahydrofolate (R00943, EC 6.3.4.3). Catalysed by formate--tetrahydrofolate ligase: MUG94_17050.

## Methionine degradation (module M00035, partly present)
(1) L-Methionine => S-Adenosyl-L-methionine. Orthophosphate + Diphosphate + S-Adenosyl-L-methionine <=> ATP + L-Methionine + H2O (R00177, EC 2.5.1.6). Catalysed by S-adenosylmethionine synthetase: metK (MUG94_09875).
(2) S-Adenosyl-L-methionine => S-Adenosyl-L-homocysteine. Reaction R04858. No gene is listed for this step.
(3) S-Adenosyl-L-homocysteine => L-Homocysteine. S-Adenosyl-L-homocysteine + H2O <=> Adenosine + L-Homocysteine (R00192, EC 3.13.2.1). Catalysed by adenosylhomocysteinase: ahcY (MUG94_04730).
(4) L-Serine + L-Homocysteine => L-Cystathionine. L-Serine + L-Homocysteine <=> L-Cystathionine + H2O (R01290, EC 4.2.1.22). Catalysed by cystathionine beta-synthase: MUG94_14095.

## Further reactions
- Betaine aldehyde => Betaine. Betaine aldehyde + NAD+ + H2O <=> Betaine + NADH + 2 H+ (R02565, EC 1.2.1.8). Catalysed by betaine-aldehyde dehydrogenase: MUG94_03870, MUG94_14335.
- Betaine aldehyde => Betaine. Betaine aldehyde + NADP+ + H2O <=> Betaine + NADPH + 2 H+ (R02566, EC 1.2.1.8). Catalysed by betaine-aldehyde dehydrogenase: MUG94_03870, MUG94_14335.
- Tetrahydrofolate <=> 5,10-Methylenetetrahydrofolate. [Protein]-S8-aminomethyldihydrolipoyllysine + Tetrahydrofolate <=> Dihydrolipoylprotein + 5,10-Methylenetetrahydrofolate + Ammonia (R04125, EC 2.1.2.10). Catalysed by glycine cleavage system T protein (aminomethyltransferase): gcvT (MUG94_16370).
- 5,10-Methylenetetrahydrofolate <=> Dihydrofolate. dUMP + 5,10-Methylenetetrahydrofolate <=> Dihydrofolate + dTMP (R02101, EC 2.1.1.45). Catalysed by thymidylate synthase: MUG94_13990.
- Dihydrofolate <=> Tetrahydrofolate. Tetrahydrofolate + NAD+ <=> Dihydrofolate + NADH + H+ (R00936, EC 1.5.1.3). Catalysed by dihydrofolate reductase: MUG94_13995.
- Dihydrofolate <=> Tetrahydrofolate. Tetrahydrofolate + NADP+ <=> Dihydrofolate + NADPH + H+ (R00939, EC 1.5.1.3). Catalysed by dihydrofolate reductase: MUG94_13995.
- 5,10-Methylenetetrahydrofolate => 5-Methyltetrahydrofolate. 5-Methyltetrahydrofolate + NAD+ <=> 5,10-Methylenetetrahydrofolate + NADH + H+ (R07168, EC 1.5.1.54). Catalysed by methylenetetrahydrofolate reductase (NADH): MUG94_03620, MUG94_03695.
- 5,10-Methenyltetrahydrofolate => Folinic acid. Folinic acid <=> 5,10-Methenyltetrahydrofolate + H2O (R02300, EC 2.1.2.10). Catalysed by glycine cleavage system T protein (aminomethyltransferase): gcvT.
- Folinic acid => 5,10-Methenyltetrahydrofolate. ATP + Folinic acid + H+ <=> ADP + Orthophosphate + 5,10-Methenyltetrahydrofolate (R02301, EC 6.3.3.2). Catalysed by 5-formyltetrahydrofolate cyclo-ligase: MUG94_13390.
- 5,10-Methenyltetrahydrofolate => Tetrahydrofolate. 5'-Phosphoribosylglycinamide + 5,10-Methenyltetrahydrofolate + H2O <=> 5'-Phosphoribosyl-N-formylglycinamide + Tetrahydrofolate (R04326, EC 2.1.2.2). Catalysed by phosphoribosylglycinamide formyltransferase 1: purN (MUG94_04240).
- 10-Formyltetrahydrofolate => Tetrahydrofolate. 10-Formyltetrahydrofolate + H2O <=> Formate + Tetrahydrofolate (R00944, EC 3.5.1.10). Catalysed by formyltetrahydrofolate deformylase: purU (MUG94_03700), purU (MUG94_04305).
- 10-Formyltetrahydrofolate <=> Tetrahydrofolate. 10-Formyltetrahydrofolate + 5'-Phosphoribosylglycinamide <=> Tetrahydrofolate + 5'-Phosphoribosyl-N-formylglycinamide (R04325, EC 2.1.2.2). Catalysed by phosphoribosylglycinamide formyltransferase 1: purN.
- 10-Formyltetrahydrofolate <=> Tetrahydrofolate. 10-Formyltetrahydrofolate + 1-(5'-Phosphoribosyl)-5-amino-4-imidazolecarboxamide <=> Tetrahydrofolate + 1-(5'-Phosphoribosyl)-5-formamido-4-imidazolecarboxamide (R04560, EC 2.1.2.3). Catalysed by phosphoribosylaminoimidazolecarboxamide formyltransferase / IMP cyclohydrolase: purH (MUG94_04255).
- Folate => Tetrahydrofolate. Tetrahydrofolate + 2 NAD+ <=> Folate + 2 NADH + 2 H+ (R00937, EC 1.5.1.3). Catalysed by dihydrofolate reductase: MUG94_13995.
- Folate => Tetrahydrofolate. Tetrahydrofolate + 2 NADP+ <=> Folate + 2 NADPH + 2 H+ (R00940, EC 1.5.1.3). Catalysed by dihydrofolate reductase: MUG94_13995.
- Folate <=> Dihydrofolate. Dihydrofolate + NAD+ <=> Folate + NADH + H+ (R02235, EC 1.5.1.3). Catalysed by dihydrofolate reductase: MUG94_13995.
- Folate <=> Dihydrofolate. Dihydrofolate + NADP+ <=> Folate + NADPH + H+ (R02236, EC 1.5.1.3). Catalysed by dihydrofolate reductase: MUG94_13995.

## Other genes on the map
- gcvP (MUG94_16375): aminomethyl-transferring glycine dehydrogenase [K00281; EC 1.4.4.2]
- lpdA (MUG94_06710): dihydrolipoyl dehydrogenase [K00382; EC 1.8.1.4]
- lpdA (MUG94_09365): dihydrolipoyl dehydrogenase [K00382; EC 1.8.1.4]
- gcvH (MUG94_16365): glycine cleavage system protein GcvH [K02437]

## Modules complete in this genome
- C1-unit interconversion, prokaryotes (M00140)
- Glycine cleavage system (M00621)
